Organism: Fusarium oligoseptatum. Proteins placed by automatic annotation (unreviewed entries).

Other members. Genes: CEP52_010880 (A0A428T5Z7), CEP52_005980 (A0A428TVJ5), CEP52_005141 (A0A428TZS1)

Pathway: protein sumoylation (protein modification) in Fusarium oligoseptatum.
